L-isoleucine biosynthesis in Polymorphobacter multimanifer

Class: Amino-acid biosynthesis. Proteins placed by automatic annotation (unreviewed entries).

Sub-pathway: L-isoleucine from 2-oxobutanoate
Step 1 of 4: acetolactate synthase (EC 2.2.1.6). Genes: FHS79_001219 (A0A841L320), FHS79_001220 (A0A841LDK3)
  2 pyruvate + H(+) = (2S)-2-acetolactate + CO2 [RHEA:25249]
Step 2 of 4: ketol-acid reductoisomerase (NADP(+)) (EC 1.1.1.86); ketol-acid reductoisomerase [NAD(P)(+)] (EC 1.1.1.383). Genes: ilvC (FHS79_001221, A0A841L2L5)
  (2R)-2,3-dihydroxy-3-methylbutanoate + NADP(+) = (2S)-2-acetolactate + NADPH + H(+) [RHEA:22068]
  (2R,3R)-2,3-dihydroxy-3-methylpentanoate + NADP(+) = (S)-2-ethyl-2-hydroxy-3-oxobutanoate + NADPH + H(+) [RHEA:13493]
Step 3 of 4: dihydroxy-acid dehydratase (EC 4.2.1.9). Genes: ilvD (FHS79_000163, A0A841LA33)
  (2R,3R)-2,3-dihydroxy-3-methylpentanoate = (S)-3-methyl-2-oxopentanoate + H2O [RHEA:27694]
  (2R)-2,3-dihydroxy-3-methylbutanoate = 3-methyl-2-oxobutanoate + H2O [RHEA:24809]
Step 4 of 4: branched-chain-amino-acid transaminase (EC 2.6.1.42). Genes: ilvE (FHS79_000841, A0A841L6U8)
  L-isoleucine + 2-oxoglutarate = (S)-3-methyl-2-oxopentanoate + L-glutamate [RHEA:24801]
  L-valine + 2-oxoglutarate = 3-methyl-2-oxobutanoate + L-glutamate [RHEA:24813]
  L-leucine + 2-oxoglutarate = 4-methyl-2-oxopentanoate + L-glutamate [RHEA:18321]
